AGORA2 Cellulosimicrobium cellulans J36: Valine, leucine, and isoleucine metabolism
Organism: Cellulosimicrobium cellulans J36
18 reactions and 15 genes.

reaction | equation | compartment | EC | gene rule | PMID
3-hydroxyisobutyryl-CoA hydrolase | (S)-3-Hydroxyisobutyryl-CoA + H2O → 3-hydroxy-2-methylpropanoate + CoA + H+ | cytosol | 3.1.2.4 | g.216424.CDS.226 or g.216424.CDS.226 | -
3 hydroxyisobutyrate dehydrogenase | 3-hydroxy-2-methylpropanoate + NAD+ → 2-methyl-3-oxopropanoate + H+ + NADH | cytosol | 1.1.1.31 | g.216424.CDS.1459 or g.216424.CDS.168 | -
pyruvatethiamin diphosphate acetaldehydetransferase | H+ + Pyruvate + Thiamine diphosphate → CO2 + Hydroxy ethyl Thiamin diphosphate | cytosol | 2.2.1.6 | g.216424.CDS.3234 or ((g.216424.CDS.1852 or g.216424.CDS.576) and g.216424.CDS.603) | -
dihydroxy-acid dehydratase (2,3-dihydroxy-3-methylbutanoate) | (R)-2,3-Dihydroxy-3-methylbutanoate → 3-methyl-2-oxobutanoate + H2O | cytosol | 4.2.1.9 | g.216424.CDS.3084 | -
3-methyl-2-oxobutanoate synthase | 3-Carboxy-3-hydroxy-4-methylpentanoate + CoA + H+ ⇌ 3-methyl-2-oxobutanoate + Acetyl-CoA + H2O | cytosol | 2.3.3.13, 4.1.3.12 | g.216424.CDS.1163 | -
Dihydroxy-acid dehydratase (2,3-dihydroxy-3-methylpentanoate) | (R)-2,3-Dihydroxy-3-methylpentanoate → 3-methyl-2-oxopentanoate + H2O | cytosol | 4.2.1.9 | g.216424.CDS.3084 | -
2-oxoisovalerate dehydrogenase (acylating; 3-methyl-2-oxopentanoate) | 3-methyl-2-oxopentanoate + CoA + NAD+ → 2-methylbutanoyl-CoA(4-) + CO2 + NADH | cytosol | 1.2.1.25 | - | -
(S)-2-methylbutanoyl-CoA:oxygen 2,3-oxidoreductase | 2 2-methylbutanoyl-CoA(4-) + O2 → 2 2-methylcrotonoyl-CoA(4-) + 2 H2O | cytosol | 1.3.8.1 | g.216424.CDS.2959 | -
3-isopropylmalate dehydrogenase (EC 1.1.1.85) | 3-Carboxy-2-hydroxy-4-methylpentanoate + NAD+ ⇌ 3-Carboxy-4-methyl-2-oxopentanoate + H+ + NADH | cytosol | 1.1.1.85 | g.216424.CDS.1542 or g.216424.CDS.1542 | -
2-Oxo-4-methyl-3-carboxypentanoate decarboxylation | 3-Carboxy-4-methyl-2-oxopentanoate + H+ → 4-methyl-2-oxopentanoate + CO2 | cytosol | 1.1.1.85 | g.216424.CDS.1542 | -
Leucine Transaminase | 2-Oxoglutarate + L-leucine ⇌ 4-methyl-2-oxopentanoate + L-glutamate | cytosol | 2.6.1.42, 2.6.1.6, 2.6.1.67 | - | -
2-oxoisovalerate dehydrogenase (acylating; 4-methyl-2-oxopentaoate) | 4-methyl-2-oxopentanoate + CoA + NAD+ ⇌ CO2 + Isovaleryl-CoA + NADH | cytosol | 1.2.1.25 | - | -
3-Methylbutanoyl-CoA:(acceptor) 2,3-oxidoreductase | FAD + Isovaleryl-CoA ⇌ 3-methylbut-2-enoyl-CoA(4-) + FADH2 | cytosol | 1.3.8.4 | g.216424.CDS.1647 | -
Methylcrotonyl-CoA carboxylase | 3-methylbut-2-enoyl-CoA(4-) + ATP + Bicarbonate ⇌ trans-3-methylglutaconyl-CoA(5-) + ADP + H+ + phosphate | cytosol | 6.4.1.4 | g.216424.CDS.1107 | -
3-isopropylmalate dehydratase | 3-Carboxy-2-hydroxy-4-methylpentanoate ⇌ 2-Isopropylmaleate + H2O | cytosol | 4.2.1.33 | g.216424.CDS.945 or (unknown gene and g.216424.CDS.945) | -
2-isopropylmalate hydratase | 2-Isopropylmaleate + H2O ⇌ 3-Carboxy-3-hydroxy-4-methylpentanoate | cytosol | 4.2.1.33 | g.216424.CDS.945 or (g.216424.CDS.945 and unknown gene) | -
Lipoamide synthase | S-Acetyldihydrolipoamide + Thiamine diphosphate → Hydroxy ethyl Thiamin diphosphate + lipoamide | cytosol | 1.2.4.1 | g.216424.CDS.3234 or ((g.216424.CDS.576 or g.216424.CDS.1852) and g.216424.CDS.603) | -
2-Methylacetyl-CoA thiolase | 2-methylacetoacetyl-CoA(4-) + CoA → Acetyl-CoA + Propanoyl-CoA | cytosol | 2.3.1.16 | g.216424.CDS.3097 | -

Genes: g.216424.CDS.226, g.216424.CDS.1163, g.216424.CDS.3234, g.216424.CDS.1852, g.216424.CDS.576, g.216424.CDS.603, g.216424.CDS.2959, g.216424.CDS.1647, g.216424.CDS.3084, g.216424.CDS.1459, g.216424.CDS.168, g.216424.CDS.1542, g.216424.CDS.945, g.216424.CDS.3097, g.216424.CDS.1107